One subsystem of AGORA2 Exiguobacterium undae ERR2221363, a genome-scale metabolic model of Exiguobacterium undae ERR2221363, version 2.01: 20 reactions and 16 genes.

reaction | equation | compartment | EC | gene rule | PMID
5-dehydro-D-gluconate reductase | 5-Dehydro-D-gluconate + H+ + NADPH ⇌ D-gluconate + NADP+ | cytosol | 1.1.1.69 | ERR2221363.contigs.RAST.CDS.578 | -
D-Glucono-1,5-lactone lactonohydrolase | Gluconolactone + H2O ⇌ D-gluconate + H+ | cytosol | 3.1.1.17 | ERR2221363.contigs.RAST.CDS.1656 | -
gluconokinase | ATP + D-gluconate → 6-Phospho-D-gluconate + ADP + H+ | cytosol | 2.7.1.12 | ERR2221363.contigs.RAST.CDS.459 | -
Phosphogluconate Dehydrogenase | 6-Phospho-D-gluconate + NADP+ → CO2 + NADPH + D-ribulose 5-phosphate(2-) | cytosol | 1.1.1.351, 1.1.1.44 | ERR2221363.contigs.RAST.CDS.457 | -
Ribulose 5-Phosphate 3-Epimerase | D-ribulose 5-phosphate(2-) ⇌ D-xylulose 5-phosphate(2-) | cytosol | 5.1.3.1 | ERR2221363.contigs.RAST.CDS.2944 | -
Transketolase | alpha-D-Ribose 5-phosphate + D-xylulose 5-phosphate(2-) ⇌ Glyceraldehyde 3-phosphate + Sedoheptulose 7-phosphate | cytosol | 2.2.1.1 | ERR2221363.contigs.RAST.CDS.1570 | -
2-Deoxy-D-ribose-5-phosphate acetaldehyde-lyase | 2-deoxy-D-ribose 5-phosphate(2-) ⇌ Acetaldehyde + Glyceraldehyde 3-phosphate | cytosol | 4.1.2.4 | ERR2221363.contigs.RAST.CDS.1973 | -
Transaldolase | Glyceraldehyde 3-phosphate + Sedoheptulose 7-phosphate ⇌ D-Erythrose 4-phosphate + D-Fructose 6-phosphate | cytosol | 2.2.1.2 | ERR2221363.contigs.RAST.CDS.1365 | -
Sedoheptulose 1,7-bisphosphate D-glyceraldehyde-3-phosphate-lyase | Sedoheptulose 1,7-bisphosphate ⇌ Dihydroxyacetone phosphate + D-Erythrose 4-phosphate | cytosol | 4.1.2.13 | ERR2221363.contigs.RAST.CDS.1366 | -
Transketolase | D-Erythrose 4-phosphate + D-xylulose 5-phosphate(2-) ⇌ D-Fructose 6-phosphate + Glyceraldehyde 3-phosphate | cytosol | 2.2.1.1 | ERR2221363.contigs.RAST.CDS.1570 | -
ATPSedoheptulose 7-phosphate 1-phosphotransferase | ATP + Sedoheptulose 7-phosphate → ADP + H+ + Sedoheptulose 1,7-bisphosphate | cytosol | 2.7.1.11 | ERR2221363.contigs.RAST.CDS.2656 | -
Ribose-5-Phosphate Isomerase | alpha-D-Ribose 5-phosphate ⇌ D-ribulose 5-phosphate(2-) | cytosol | 5.3.1.6 | ERR2221363.contigs.RAST.CDS.1092 or ERR2221363.contigs.RAST.CDS.1329 | -
phosphogluconate dehydrogenase, NAD-dependent | 6-Phospho-D-gluconate + NAD+ → CO2 + NADH + D-ribulose 5-phosphate(2-) | cytosol | - | ERR2221363.contigs.RAST.CDS.457 | -
Deoxyribokinase | ATP + 2-deoxy-D-ribose → 2-deoxy-D-ribose 5-phosphate(2-) + ADP + H+ | cytosol | 2.7.1.15 | ERR2221363.contigs.RAST.CDS.2484 | -
2-Deoxy-D-Ribose 1-Phosphate 1, 5-Phosphomutase Ec:5.4.2.7 | 2-Deoxy-D-ribose 1-phosphate ⇌ 2-deoxy-D-ribose 5-phosphate(2-) | cytosol | 5.4.2.7 | ERR2221363.contigs.RAST.CDS.1809 | -
beta-D-Glucose:NAD+ 1-oxoreductase | beta D-glucose + NAD+ ⇌ Gluconolactone + H+ + NADH | cytosol | 1.1.1.47 | ERR2221363.contigs.RAST.CDS.747 | -
beta-D-Glucose:NADP+ 1-oxoreductase | beta D-glucose + NADP+ ⇌ Gluconolactone + H+ + NADPH | cytosol | 1.1.1.47 | ERR2221363.contigs.RAST.CDS.747 | -
Phosphopentomutase | alpha-D-Ribose 1-phosphate ⇌ alpha-D-Ribose 5-phosphate | cytosol | 5.4.2.-, 5.4.2.2, 5.4.2.7 | ERR2221363.contigs.RAST.CDS.1809 | -
Phosphoribosylpyrophosphate Synthetase | ATP + alpha-D-Ribose 5-phosphate ⇌ AMP + H+ + 5-Phospho-alpha-D-ribose 1-diphosphate | cytosol | 2.7.6.1 | ERR2221363.contigs.RAST.CDS.196 | -
Ribokinase | ATP + D-ribose → ADP + H+ + alpha-D-Ribose 5-phosphate | cytosol | 2.7.1.15 | ERR2221363.contigs.RAST.CDS.2484 | -

Subsystem: Pentose phosphate pathway